A KEGG organism pathway
Organism: Drechmeria coniospora (Eukaryotes > Fungi > Ascomycetes > Sordariomycetes)
Genes are placed on KEGG's reference pathway by orthology. The organism may not use every step.

Interactions and regulation (reference wiring, genes placed by orthology)
* Key: -> activation, -| inhibition, => induced expression, =| repressed expression, --- binding, -+- dissociation, ..> indirect effect, -/- lost interaction, ... state change.
* DCS_00400/DCS_01560 -> DCS_01232/DCS_01802
* DCS_01232/DCS_01802 -| DCS_02577; DCS_07121 (phosphorylation, indirect effect)
* DCS_07121 -> DCS_06484; DCS_02577; DCS_03453
* DCS_02577 -> DCS_06484; DCS_01694 (phosphorylation)
* DCS_01694 -> DCS_06484; DCS_08020
* DCS_06484 --- DCS_08104; DCS_03885
* DCS_06484 -> DCS_08020
* DCS_03453 -> DCS_06484
* DCS_01034 --- DCS_03549
* DCS_02109 --- DCS_03549
* the complex of DCS_02577 + DCS_01832 + DCS_08189 -> DCS_01832 (phosphorylation)
* DCS_01832 -> DCS_02577 (indirect effect)
* DCS_05979 group (DCS_05979, DCS_06156, DCS_03783, DCS_04037, DCS_08128, DCS_05616, DCS_03860) -> DCS_03885
* DCS_03636/DCS_03688 -| the complex of DCS_01034 + DCS_03549 + DCS_02109
* the complex of DCS_01034 + DCS_03549 + DCS_02109 -> DCS_04747 (phosphorylation)
* the complex of DCS_01034 + DCS_03549 + DCS_02109 -| DCS_07121 (phosphorylation)
* DCS_04747 -| DCS_01658; DCS_07940
* DCS_01658 -| DCS_01232/DCS_01802 (phosphorylation)
* the complex of DCS_02755 + DCS_00341 + DCS_01034 + DCS_03549 + DCS_02109 -| DCS_02755 (phosphorylation)
* DCS_02755 -> DCS_00341 (phosphorylation)
* the complex of DCS_00587 + DCS_01034 + DCS_03549 + DCS_02109 + DCS_00597 -> DCS_00587 (phosphorylation)
* DCS_00587 -> DCS_00597
* DCS_00597 -| DCS_02577 (dephosphorylation, indirect effect)
* DCS_04820 -| DCS_00587
* DCS_06112 --- DCS_01093
* DCS_01093 -> 1-Phosphatidyl-D-myo-inositol (phosphorylation)
* DCS_02473 -| 1-Phosphatidyl-1D-myo-inositol 3-phosphate (indirect effect)
* 1-Phosphatidyl-1D-myo-inositol 3-phosphate -> DCS_08020
* DCS_00733 -> DCS_01093
* DCS_03685 -> 1-Phosphatidyl-1D-myo-inositol 3-phosphate (dephosphorylation)
* DCS_08180 -| 1-Phosphatidyl-1D-myo-inositol 3-phosphate (indirect effect)
* DCS_01630 -> DCS_07051; DCS_07856
* DCS_05618 -> DCS_07051
* DCS_01474 --- DCS_07051
* the complex of DCS_07051 + DCS_01474 -> DCS_07856 (indirect effect)
* the complex of DCS_07051 + DCS_01474 -> DCS_00878
* DCS_00878 -> DCS_07856
* DCS_07877 -> DCS_07856
* DCS_07877 -| the complex of Phosphatidylethanolamine + DCS_07856

Genes
* DCS_00400 (63713043): (RefSeq) Ras-like protein [K07827]
* DCS_01560 (63714203): (RefSeq) ras-2 protein [K07827]
* DCS_01232 (63713875): (RefSeq) cAMP-dependent protein kinase catalytic subunit [K04345; EC 2.7.11.11]
* DCS_01802 (63714445): (RefSeq) catalytic subunit of the PKA [K04345; EC 2.7.11.11]
* DCS_08189 (63720832): (RefSeq) serine/threonine protein kinase [K21157; EC 2.7.11.1]
* DCS_01832 (63714475): (RefSeq) protein kinase SNF1 [K12761; EC 2.7.11.1]
* DCS_02577 (63715220): (RefSeq) Serine/threonine-protein kinase [K08269; EC 2.7.11.1]
* DCS_07121 (63719764): (RefSeq) autophagy protein Atg13 [K08331]
* DCS_03453 (63716096): (RefSeq) Autophagy-related protein 17 [K08329]
* DCS_06484 (63719127): (RefSeq) autophagy protein Apg9 [K17907]
* DCS_01694 (63714337): (RefSeq) hypothetical protein [K17906]
* DCS_08020 (63720663): (RefSeq) protein-vacuolar targeting protein Atg18 [K17908]
* DCS_08104 (63720747): (RefSeq) autophagy- protein 27 [K21141]
* DCS_03885 (63716528): (RefSeq) Autophagy-related protein 11 [K08330]
* DCS_05979 (63718622): (RefSeq) Actin-related protein, ARP2 class [K17260]
* DCS_06156 (63718799): (RefSeq) Actin-like protein 3 [K18584]
* DCS_05616 (63718259): (RefSeq) ARP2/3 actin-organizing complex subunit Sop2 [K05757]
* DCS_03860 (63716503): (RefSeq) putative arp2 3 complex 34 kda subunit protein [K05758]
* DCS_08128 (63720771): (RefSeq) ARP2/3 complex 21 kDa subunit [K05756]
* DCS_04037 (63716680): (RefSeq) Actin-related protein 2/3 complex subunit 4 [K05755]
* DCS_03783 (63716426): (RefSeq) ARP2/3 complex protein [K05754]
* DCS_04747 (63717390): (RefSeq) serine/threonine-protein kinase sck1 [K19800; EC 2.7.11.1]
* DCS_01658 (63714301): (RefSeq) putative MAP kinase [K04464; EC 2.7.11.24]
* DCS_03636 (63716279): (RefSeq) serine palmitoyltransferase 2 [K00654; EC 2.3.1.50]
* DCS_03688 (63716331): (RefSeq) serine palmitoyltransferase 1 [K00654; EC 2.3.1.50]
* DCS_01034 (63713677): (RefSeq) meiotic regulator-interacting protein [K07204]
* DCS_03549 (63716192): (RefSeq) TOR kinase [K07203; EC 2.7.11.1]
* DCS_02109 (63714752): (RefSeq) WD-repeat protein pop3 [K08266]
* DCS_00587 (63713230): (RefSeq) TOR signaling pathway regulator [K17606]
* DCS_00597 (63713240): (RefSeq) calcineurin-like phosphoesterase [K04382; EC 3.1.3.16]
* DCS_04820 (63717463): (RefSeq) hypothetical protein [K17607]
* DCS_07940 (63720583): (RefSeq) Serine/threonine-protein kinase domain protein [K12767; EC 2.7.11.36]
* DCS_02755 (63715398): (RefSeq) hypothetical protein [K16196; EC 2.7.11.1]
* DCS_00341 (63712984): (RefSeq) eukaryotic translation initiation factor 2 alpha subunit [K03237]
* DCS_06536 (63719179): (RefSeq) negative regulator of the PHO system [K06655; EC 2.7.11.22]
* DCS_00913 (63713556): (RefSeq) hypothetical protein [K21197]
* DCS_07856 (63720499): (RefSeq) microtubule-associated protein [K08341]
* DCS_06112 (63718755): (RefSeq) Autophagy-related protein 6 [K08334]
* DCS_00733 (63713376): (RefSeq) phosphoinositide 3-kinase regulatory subunit 4 [K08333; EC 2.7.11.1]
* DCS_01093 (63713736): (RefSeq) Phosphatidylinositol Kinase [K00914; EC 2.7.1.137]
* DCS_02473 (63715116): (RefSeq) arginine metabolism regulation protein iii [K00915; EC 2.7.1.140, 2.7.1.151]
* DCS_08180 (63720823): (RefSeq) inositol hexaphosphate kinase KCS1 [K07756; EC 2.7.4.21]
* DCS_03685 (63716328): (RefSeq) protein phosphatase [K18083; EC 3.1.3.64, 3.1.3.95]
* DCS_07051 (63719694): (RefSeq) putative APG12-component of the autophagic system [K08336]
* DCS_01630 (63714273): (RefSeq) E1-like protein-activating enzyme Gsa7p/Apg7p [K08337]
* DCS_05618 (63718261): (RefSeq) hypothetical protein [K17888]
* DCS_01474 (63714117): (RefSeq) ATG5 protein [K08339]
* DCS_00878 (63713521): (RefSeq) Autophagy-related protein 3 [K08343]
* DCS_07877 (63720520): (RefSeq) peptidase family C54 [K08342; EC 3.4.22.-]
* DCS_03426 (63716069): (RefSeq) Vacuolar morphogenesis protein 7 like protein [K08502]
* DCS_06162 (63718805): (RefSeq) vesicle transport v-SNARE protein [K08493]
* DCS_00612 (63713255): (RefSeq) hypothetical protein [K08516]
* DCS_07288 (63719931): (RefSeq) vesicle fusion factor NSFI [K06027; EC 3.6.4.6]
* DCS_07702 (63720345): (RefSeq) NSF attachment protein [K15296]
* DCS_02761 (63715404): (RefSeq) putative Ras-related protein Rab7 [K07897; EC 3.6.5.2]
* DCS_06310 (63718953): (RefSeq) Vacuolar fusion protein mon-1 [K20195]
* DCS_08147 (63720790): (RefSeq) hypothetical protein [K20179]
* DCS_02986 (63715629): (RefSeq) vacuolar sorting protein [K20180]
* DCS_02946 (63715589): (RefSeq) vacuolar protein sorting protein DigA [K20181]
* DCS_05293 (63717936): (RefSeq) hypothetical protein [K20182]
* DCS_00774 (63713417): (RefSeq) hypothetical protein [K20177]
* DCS_06639 (63719282): (RefSeq) golgi complex component [K20178]
* DCS_05461 (63718104): (RefSeq) AvaB protein [K20183]
* DCS_06796 (63719439): (RefSeq) hypothetical protein [K20184]
* DCS_03056 (63715699): (RefSeq) hypothetical protein [K12479]
* DCS_04196 (63716839): (RefSeq) vacuolar protease A [K01381; EC 3.4.23.25]
* DCS_00039 (63712682): (RefSeq) vacuolar serine protease [K01336; EC 3.4.21.48, 3.4.21.-]
* DCS_03436 (63716079): (RefSeq) hypothetical protein [K01336; EC 3.4.21.48, 3.4.21.-]
* DCS_03438 (63716081): (RefSeq) hypothetical protein [K01336; EC 3.4.21.48, 3.4.21.-]
* DCS_03441 (63716084): (RefSeq) Peptidase S8 [K01336; EC 3.4.21.48, 3.4.21.-]
* DCS_03014 (63715657): (RefSeq) autophagy lipase [K17900; EC 3.1.1.3]
* DCS_07369 (63720012): (RefSeq) Autophagy-related protein 22 [K06902]
* DCS_02768 (63715411): (RefSeq) Amino acid transporter, transmembrane [K14209]

This pathway is Autophagy - yeast - Drechmeria coniospora.
KEGG pathway dcon04138
Class: Cellular Processes > Transport and catabolism
